# Starch and sucrose metabolism - Basilea psittacipulmonis
KEGG pathway bpsi00500
Organism: Basilea psittacipulmonis (Prokaryotes > Bacteria > Betaproteobacteria > Basilea)
The steps and any description are KEGG's general ones. This genome's genes are matched to them by orthology.
Class: Metabolism > Carbohydrate metabolism

Reactions:
D-Glucose 1-phosphate => UDP-glucose. UTP + D-Glucose 1-phosphate <=> Diphosphate + UDP-glucose (R00289, EC 2.7.7.9). Catalysed by UTP--glucose-1-phosphate uridylyltransferase: IX83_00940.
D-Glucose 1-phosphate <=> D-Glucose 6-phosphate (R08639, EC 5.4.2.2). Catalysed by phosphomannomutase / phosphoglucomutase: IX83_03345.
D-Glucose 6-phosphate <=> D-Fructose 6-phosphate (R00771, EC 5.3.1.9). Catalysed by glucose-6-phosphate isomerase: IX83_00935.
